# Vesicle trafficking > ER export trafficking > vesicle tethering > TRAPP-I tethering complex > component TRAPPC3/BET3

Organism: Anthoceros agrestis
Source: MapMan bin assignment (PLAZA 5.0)

Genes assigned to this bin (5):
AagrBONN_evm.TU.Sc2ySwM_344.5599, AagrBONN_evm.TU.Sc2ySwM_344.5600, AagrBONN_evm.TU.Sc2ySwM_344.5601, AagrBONN_evm.TU.Sc2ySwM_362.1580, AagrBONN_evm.TU.Sc2ySwM_362.1587

Identifier: 22.1.3.1.3
Parent bin: Vesicle trafficking > ER export trafficking > vesicle tethering > TRAPP-I tethering complex
